One subsystem of EMBL GEMs Arenimonas donghaensis DSM 18148 HO3 R19, a genome-scale metabolic model of Arenimonas donghaensis DSM 18148 HO3 R19: 109 reactions and 17 genes.
The model file names no subsystems; reactions are grouped by the subsystem or pathway that their identifiers have in BiGG, VMH, KEGG or MetaCyc, so a group may be only a fragment of its pathway.

1. 2-acyl-glycerophospho-ethanolamine acyltransferase (n-C14:0)
   2-Acyl-sn-glycero-3-phosphoethanolamine (n-C14:0) + ATP + Tetradecanoate (n-C14:0) → AMP + Phosphatidylethanolamine (ditetradecanoyl, n-C14:0) + Diphosphate  (cytosol)
   Genes: WP_034221178.1

2. 2-acyl-glycerophospho-ethanolamine acyltransferase (n-C14:1)
   2-Acyl-sn-glycero-3-phosphoethanolamine (n-C14:1) + ATP + Tetradecenoate (n-C14:1) → AMP + Phosphatidylethanolamine (ditetradec-7-enoyl, n-C14:1) + Diphosphate  (cytosol)
   Genes: WP_034221178.1

3. 2-acyl-glycerophospho-ethanolamine acyltransferase (n-C16:0), EC 2.3.1.40
   2-Acyl-sn-glycero-3-phosphoethanolamine (n-C16:0) + ATP + Hexadecanoate (n-C16:0) → AMP + Phosphatidylethanolamine (dihexadecanoyl, n-C16:0) + Diphosphate  (cytosol)
   Genes: WP_034221178.1

4. 2-acyl-glycerophospho-ethanolamine acyltransferase (n-C18:0), EC 2.3.1.40
   2-Acyl-sn-glycero-3-phosphoethanolamine (n-C18:0) + ATP + Octadecanoate (n-C18:0) → AMP + Phosphatidylethanolamine (dioctadecanoyl, n-C18:0) + Diphosphate  (cytosol)
   Genes: WP_034221178.1

5. Acyl-(acyl carrier protein):phosphate acyltransferase (C14:1)
   H+ + Phosphate + Cis-tetradec-7-enoyl-[acyl-carrier protein] (n-C14:1) → Acyl carrier protein + Tetradecanoyl-phosphate (n-C14:1)  (cytosol)

6. Acyl-phosphate:glycerol-3-phosphate acyltransferase (C14:1)
   Glycerol 3-phosphate + Tetradecanoyl-phosphate (n-C14:1) → 1-tetradec-7-enoyl-sn-glycerol 3-phosphate + H+ + Phosphate  (cytosol)
   Genes: WP_034221929.1

7. 1-tetradec-7-enoyl-sn-glycerol 3-phosphate O-acyltransferase (n-C14:1), EC 2.3.1.51
   1-tetradec-7-enoyl-sn-glycerol 3-phosphate + Cis-tetradec-7-enoyl-[acyl-carrier protein] (n-C14:1) → Acyl carrier protein + 1,2-ditetradec-7-enoyl-sn-glycerol 3-phosphate  (cytosol)

8. CDP-diacylglycerol synthetase (n-C14:1), EC 2.7.7.41
   CTP + H+ + 1,2-ditetradec-7-enoyl-sn-glycerol 3-phosphate → CDP-1,2-ditetradec-7-enoylglycerol + Diphosphate  (cytosol)

9. Phosphatidylglycerol synthase (n-C14:1)
   CDP-1,2-ditetradec-7-enoylglycerol + Glycerol 3-phosphate → CMP + H+ + Phosphatidylglycerophosphate (ditetradec-7-enoyl, n-C14:1)  (cytosol)
   Genes: WP_034220155.1 or WP_034222126.1

10. Phosphatidylglycerol phosphate phosphatase (n-C14:1)
   H2O + Phosphatidylglycerophosphate (ditetradec-7-enoyl, n-C14:1) → Phosphatidylglycerol (ditetradec-7-enoyl, n-C14:1) + Phosphate  (cytosol)
   Genes: WP_034220970.1 or WP_051924608.1

11. Phosphatidate phosphatase (n-C14:1)
   H2O + 1,2-ditetradec-7-enoyl-sn-glycerol 3-phosphate → 1,2-Diacyl-sn-glycerol (ditetradec-7-enoyl, n-C14:1) + Phosphate  (cytosol)
   Genes: WP_034220970.1

12. Diacylglycerol kinase (n-C14:1)
   1,2-Diacyl-sn-glycerol (ditetradec-7-enoyl, n-C14:1) + ATP → ADP + H+ + 1,2-ditetradec-7-enoyl-sn-glycerol 3-phosphate  (cytosol)
   Genes: WP_034221685.1

13. Glycerol-3-phosphate dehydrogenase (NADP), EC 1.1.1.94
   Dihydroxyacetone phosphate + H+ + Nicotinamide adenine dinucleotide phosphate - reduced → Glycerol 3-phosphate + Nicotinamide adenine dinucleotide phosphate  (cytosol)
   Genes: WP_034224248.1

14. Glycerol-3-phosphate acyltransferase (C12:0), EC 2.3.1.15
   Dodecanoyl-ACP (n-C12:0ACP) + Glycerol 3-phosphate → 1-dodecanoyl-sn-glycerol 3-phosphate + Acyl carrier protein  (cytosol)
   Genes: WP_084696012.1

15. 1-tetradecanoyl-sn-glycerol 3-phosphate O-acyltransferase (n-C12:0), EC 2.3.1.51
   1-dodecanoyl-sn-glycerol 3-phosphate + Dodecanoyl-ACP (n-C12:0ACP) → Acyl carrier protein + 1,2-didodecanoyl-sn-glycerol 3-phosphate  (cytosol)

16. CDP-diacylglycerol synthetase (n-C12:0), EC 2.7.7.41
   CTP + H+ + 1,2-didodecanoyl-sn-glycerol 3-phosphate → CDP-1,2-didodecanoylglycerol + Diphosphate  (cytosol)
   Genes: WP_034225731.1

17. Phosphatidylglycerol synthase (n-C12:0), EC 2.7.8.5
   CDP-1,2-didodecanoylglycerol + Glycerol 3-phosphate → CMP + H+ + Phosphatidylglycerophosphate (didodecanoyl, n-C12:0)  (cytosol)
   Genes: WP_034220155.1 or WP_034222126.1

18. Phosphatidylglycerol phosphate phosphatase (n-C14:0), EC 3.1.3.27
   H2O + Phosphatidylglycerophosphate (didodecanoyl, n-C12:0) → Phosphatidylglycerol (didodecanoyl, n-C12:0) + Phosphate  (cytosol)
   Genes: WP_034220970.1 or WP_051924608.1

19. Phosphatidylserine syntase (n-C12:0), EC 2.7.8.8
   CDP-1,2-didodecanoylglycerol + L-Serine → CMP + H+ + Phosphatidylserine (didodecanoyl, n-C12:0)  (cytosol)
   Genes: WP_034225535.1

20. Phosphatidylserine decarboxylase (n-C12:0), EC 4.1.1.65
   H+ + Phosphatidylserine (didodecanoyl, n-C12:0) → CO2 + Phosphatidylethanolamine (didodecanoyl, n-C12:0)  (cytosol)
   Genes: WP_034223799.1

21. Phosphatidate phosphatase (n-C12:0)
   H2O + 1,2-didodecanoyl-sn-glycerol 3-phosphate → 1,2-Diacyl-sn-glycerol (didodecanoyl, n-C12:0) + Phosphate  (cytosol)
   Genes: WP_034220970.1

22. Diacylglycerol kinase (n-C12:0)
   1,2-Diacyl-sn-glycerol (didodecanoyl, n-C12:0) + ATP → ADP + H+ + 1,2-didodecanoyl-sn-glycerol 3-phosphate  (cytosol)
   Genes: WP_034221685.1

23. Glycerol-3-phosphate acyltransferase (C16:0), EC 2.3.1.15
   Glycerol 3-phosphate + Palmitoyl-ACP (n-C16:0ACP) → 1-hexadecanoyl-sn-glycerol 3-phosphate + Acyl carrier protein  (cytosol)
   Genes: WP_084696012.1

24. 1-hexadecanoyl-sn-glycerol 3-phosphate O-acyltransferase (n-C16:0), EC 2.3.1.51
   1-hexadecanoyl-sn-glycerol 3-phosphate + Palmitoyl-ACP (n-C16:0ACP) → Acyl carrier protein + 1,2-dihexadecanoyl-sn-glycerol 3-phosphate  (cytosol)
   Genes: WP_034220194.1

25. CDP-diacylglycerol synthetase (n-C16:0), EC 2.7.7.41
   CTP + H+ + 1,2-dihexadecanoyl-sn-glycerol 3-phosphate → CDP-1,2-dihexadecanoylglycerol + Diphosphate  (cytosol)
   Genes: WP_034225731.1

26. Phosphatidylglycerol synthase (n-C16:0), EC 2.7.8.5
   CDP-1,2-dihexadecanoylglycerol + Glycerol 3-phosphate → CMP + H+ + Phosphatidylglycerophosphate (dihexadecanoyl, n-C16:0)  (cytosol)
   Genes: WP_034220155.1 or WP_034222126.1

27. Phosphatidylglycerol phosphate phosphatase (n-C16:0), EC 3.1.3.27
   H2O + Phosphatidylglycerophosphate (dihexadecanoyl, n-C16:0) → Phosphatidylglycerol (dihexadecanoyl, n-C16:0) + Phosphate  (cytosol)
   Genes: WP_034220970.1 or WP_051924608.1

28. Phosphatidylserine syntase (n-C16:0), EC 2.7.8.8
   CDP-1,2-dihexadecanoylglycerol + L-Serine → CMP + H+ + Phosphatidylserine (dihexadecanoyl, n-C16:0)  (cytosol)
   Genes: WP_034225535.1

29. Phosphatidylserine decarboxylase (n-C16:0), EC 4.1.1.65
   H+ + Phosphatidylserine (dihexadecanoyl, n-C16:0) → CO2 + Phosphatidylethanolamine (dihexadecanoyl, n-C16:0)  (cytosol)
   Genes: WP_034223799.1

30. Phosphatidate phosphatase (n-C16:0), EC 3.1.3.4
   H2O + 1,2-dihexadecanoyl-sn-glycerol 3-phosphate → 1,2-Diacyl-sn-glycerol (dihexadecanoyl, n-C16:0) + Phosphate  (cytosol)
   Genes: WP_034220970.1

31. Diacylglycerol kinase (n-C16:0), EC 2.7.1.107
   1,2-Diacyl-sn-glycerol (dihexadecanoyl, n-C16:0) + ATP → ADP + H+ + 1,2-dihexadecanoyl-sn-glycerol 3-phosphate  (cytosol)
   Genes: WP_034221685.1

32. Glycerol-3-phosphate acyltransferase (C16:1), EC 2.3.1.15
   Glycerol 3-phosphate + Cis-hexadec-9-enoyl-[acyl-carrier protein] (n-C16:1) → 1-hexadec-9-enoyl-sn-glycerol 3-phosphate + Acyl carrier protein  (cytosol)
   Genes: WP_084696012.1

33. 1-hexadec-7-enoyl-sn-glycerol 3-phosphate O-acyltransferase (n-C16:1), EC 2.3.1.51
   1-hexadec-9-enoyl-sn-glycerol 3-phosphate + Cis-hexadec-9-enoyl-[acyl-carrier protein] (n-C16:1) → Acyl carrier protein + 1,2-dihexadec-9-enoyl-sn-glycerol 3-phosphate  (cytosol)

34. CDP-diacylglycerol synthetase (n-C16:1), EC 2.7.7.41
   CTP + H+ + 1,2-dihexadec-9-enoyl-sn-glycerol 3-phosphate → CDP-1,2-dihexadec-9-enoylglycerol + Diphosphate  (cytosol)
   Genes: WP_034225731.1

35. Phosphatidylglycerol synthase (n-C16:1), EC 2.7.8.5
   CDP-1,2-dihexadec-9-enoylglycerol + Glycerol 3-phosphate → CMP + H+ + Phosphatidylglycerophosphate (dihexadec-9-enoyl, n-C16:1)  (cytosol)
   Genes: WP_034220155.1 or WP_034222126.1

36. Phosphatidylglycerol phosphate phosphatase (n-C16:1), EC 3.1.3.27
   H2O + Phosphatidylglycerophosphate (dihexadec-9-enoyl, n-C16:1) → Phosphatidylglycerol (dihexadec-9-enoyl, n-C16:1) + Phosphate  (cytosol)
   Genes: WP_034220970.1 or WP_051924608.1

37. Phosphatidylserine syntase (n-C16:1), EC 2.7.8.8
   CDP-1,2-dihexadec-9-enoylglycerol + L-Serine → CMP + H+ + Phosphatidylserine (dihexadec-9-enoyl, n-C16:1)  (cytosol)
   Genes: WP_034225535.1

38. Phosphatidylserine decarboxylase (n-C16:1), EC 4.1.1.65
   H+ + Phosphatidylserine (dihexadec-9-enoyl, n-C16:1) → CO2 + Phosphatidylethanolamine (dihexadec-9enoyl, n-C16:1)  (cytosol)
   Genes: WP_034223799.1

39. Phosphatidate phosphatase (n-C16:1)
   H2O + 1,2-dihexadec-9-enoyl-sn-glycerol 3-phosphate → 1,2-Diacyl-sn-glycerol (dihexadec-9-enoyl, n-C16:1) + Phosphate  (cytosol)
   Genes: WP_034220970.1

40. Diacylglycerol kinase (n-C16:1)
   1,2-Diacyl-sn-glycerol (dihexadec-9-enoyl, n-C16:1) + ATP → ADP + H+ + 1,2-dihexadec-9-enoyl-sn-glycerol 3-phosphate  (cytosol)
   Genes: WP_034221685.1

41. Glycerol-3-phosphate acyltransferase (C18:0), EC 2.3.1.15
   Glycerol 3-phosphate + Octadecanoyl-ACP (n-C18:0ACP) → 1-octadecanoyl-sn-glycerol 3-phosphate + Acyl carrier protein  (cytosol)
   Genes: WP_084696012.1

42. 1-octadecanoyl-sn-glycerol 3-phosphate O-acyltransferase (n-C18:0), EC 2.3.1.51
   1-octadecanoyl-sn-glycerol 3-phosphate + Octadecanoyl-ACP (n-C18:0ACP) → Acyl carrier protein + 1,2-dioctadecanoyl-sn-glycerol 3-phosphate  (cytosol)

43. CDP-diacylglycerol synthetase (n-C18:0), EC 2.7.7.41
   CTP + H+ + 1,2-dioctadecanoyl-sn-glycerol 3-phosphate → CDP-1,2-dioctadecanoylglycerol + Diphosphate  (cytosol)
   Genes: WP_034225731.1

44. Phosphatidylglycerol synthase (n-C18:0), EC 2.7.8.5
   CDP-1,2-dioctadecanoylglycerol + Glycerol 3-phosphate → CMP + H+ + Phosphatidylglycerophosphate (dioctadecanoyl, n-C18:0)  (cytosol)
   Genes: WP_034220155.1 or WP_034222126.1

45. Phosphatidylglycerol phosphate phosphatase (n-C18:0), EC 3.1.3.27
   H2O + Phosphatidylglycerophosphate (dioctadecanoyl, n-C18:0) → Phosphatidylglycerol (dioctadecanoyl, n-C18:0) + Phosphate  (cytosol)
   Genes: WP_034220970.1 or WP_051924608.1

46. Phosphatidylserine syntase (n-C18:0), EC 2.7.8.8
   CDP-1,2-dioctadecanoylglycerol + L-Serine → CMP + H+ + Phosphatidylserine (dioctadecanoyl, n-C18:0)  (cytosol)
   Genes: WP_034225535.1

47. Phosphatidylserine decarboxylase (n-C18:0), EC 4.1.1.65
   H+ + Phosphatidylserine (dioctadecanoyl, n-C18:0) → CO2 + Phosphatidylethanolamine (dioctadecanoyl, n-C18:0)  (cytosol)
   Genes: WP_034223799.1

48. Phosphatidate phosphatase (n-C18:0)
   H2O + 1,2-dioctadecanoyl-sn-glycerol 3-phosphate → 1,2-Diacyl-sn-glycerol (dioctadecanoyl, n-C18:0) + Phosphate  (cytosol)
   Genes: WP_034220970.1

49. Diacylglycerol kinase (n-C18:0)
   1,2-Diacyl-sn-glycerol (dioctadecanoyl, n-C18:0) + ATP → ADP + H+ + 1,2-dioctadecanoyl-sn-glycerol 3-phosphate  (cytosol)
   Genes: WP_034221685.1

50. Glycerol-3-phosphate acyltransferase (C18:1), EC 2.3.1.15
   Glycerol 3-phosphate + Cis-octadec-11-enoyl-[acyl-carrier protein] (n-C18:1) → 1-octadec-11-enoyl-sn-glycerol 3-phosphate + Acyl carrier protein  (cytosol)
   Genes: WP_084696012.1

51. 1-octadec-7-enoyl-sn-glycerol 3-phosphate O-acyltransferase (n-C18:1), EC 2.3.1.51
   1-octadec-11-enoyl-sn-glycerol 3-phosphate + Cis-octadec-11-enoyl-[acyl-carrier protein] (n-C18:1) → Acyl carrier protein + 1,2-dioctadec-11-enoyl-sn-glycerol 3-phosphate  (cytosol)

52. CDP-diacylglycerol synthetase (n-C18:1), EC 2.7.7.41
   CTP + H+ + 1,2-dioctadec-11-enoyl-sn-glycerol 3-phosphate → CDP-1,2-dioctadec-11-enoylglycerol + Diphosphate  (cytosol)
   Genes: WP_034225731.1

53. Phosphatidylglycerol synthase (n-C18:1), EC 2.7.8.5
   CDP-1,2-dioctadec-11-enoylglycerol + Glycerol 3-phosphate → CMP + H+ + Phosphatidylglycerophosphate (dioctadec-11-enoyl, n-C18:1)  (cytosol)
   Genes: WP_034220155.1 or WP_034222126.1

54. Phosphatidylglycerol phosphate phosphatase (n-C18:1), EC 3.1.3.27
   H2O + Phosphatidylglycerophosphate (dioctadec-11-enoyl, n-C18:1) → Phosphatidylglycerol (dioctadec-11-enoyl, n-C18:1) + Phosphate  (cytosol)
   Genes: WP_034220970.1 or WP_051924608.1

55. Phosphatidylserine syntase (n-C18:1), EC 2.7.8.8
   CDP-1,2-dioctadec-11-enoylglycerol + L-Serine → CMP + H+ + Phosphatidylserine (dioctadec-11-enoyl, n-C18:1)  (cytosol)
   Genes: WP_034225535.1

56. Phosphatidylserine decarboxylase (n-C18:1), EC 4.1.1.65
   H+ + Phosphatidylserine (dioctadec-11-enoyl, n-C18:1) → CO2 + Phosphatidylethanolamine (dioctadec-11-enoyl, n-C18:1)  (cytosol)
   Genes: WP_034223799.1

57. Phosphatidate phosphatase (n-C18:1)
   H2O + 1,2-dioctadec-11-enoyl-sn-glycerol 3-phosphate → 1,2-Diacyl-sn-glycerol (dioctadec-11-enoyl, n-C18:1) + Phosphate  (cytosol)
   Genes: WP_034220970.1

58. Diacylglycerol kinase (n-C18:1)
   1,2-Diacyl-sn-glycerol (dioctadec-11-enoyl, n-C18:1) + ATP → ADP + H+ + 1,2-dioctadec-11-enoyl-sn-glycerol 3-phosphate  (cytosol)
   Genes: WP_034221685.1

59. Phosphatidylglycerol synthase (n-C14:0)
   CDP-1,2-ditetradecanoylglycerol + Glycerol 3-phosphate → CMP + H+ + Phosphatidylglycerophosphate (ditetradecanoyl, n-C14:0)  (cytosol)
   Genes: WP_034220155.1 or WP_034222126.1

60. Phosphatidylglycerol phosphate phosphatase (n-C14:0)
   H2O + Phosphatidylglycerophosphate (ditetradecanoyl, n-C14:0) → Phosphatidylglycerol (ditetradecanoyl, n-C14:0) + Phosphate  (cytosol)
   Genes: WP_034220970.1 or WP_051924608.1

61. Phosphatidylglycerol phosphate phosphatase (periplasm, n-C14:0), EC 3.1.3.27
   H2O + Phosphatidylglycerophosphate (didodecanoyl, n-C12:0) → Phosphatidylglycerol (didodecanoyl, n-C12:0) + Phosphate  (periplasm)
   Genes: WP_034220970.1 or WP_051924608.1

62. Cardiolipin synthase (periplasmic, n-C12:0)
   2 Phosphatidylglycerol (didodecanoyl, n-C12:0) ⇌ Cardiolipin (tetradodecanoyl, n-C12:0) + Glycerol  (periplasm)
   Genes: WP_034224113.1 or WP_034224172.1 or WP_034224343.1

63. Cardiolipin hydrolase (periplasm, n-C12:0)
   Cardiolipin (tetradodecanoyl, n-C12:0) + H2O → H+ + 1,2-didodecanoyl-sn-glycerol 3-phosphate + Phosphatidylglycerol (didodecanoyl, n-C12:0)  (periplasm)

64. Phospholipase A2 (phosphatidate, n-C12:0) (periplasm), EC 3.1.1.4
   H2O + 1,2-didodecanoyl-sn-glycerol 3-phosphate → 1-dodecanoyl-sn-glycerol 3-phosphate + Dodecanoate (n-C12:0) + H+  (periplasm)

65. Lysophospholipase L1 (2-acylglycerophosphotidate, n-C12:0) (periplasm), EC 3.1.1.5
   1-dodecanoyl-sn-glycerol 3-phosphate + H2O → Dodecanoate (n-C12:0) + Glycerol 3-phosphate + H+  (periplasm)
   Genes: WP_034220631.1

66. Cardiolipin synthase (periplasmic, n-C14:0)
   2 Phosphatidylglycerol (ditetradecanoyl, n-C14:0) ⇌ Cardiolipin (tetratetradecanoyl, n-C14:0) + Glycerol  (periplasm)
   Genes: WP_034224113.1 or WP_034224172.1 or WP_034224343.1

67. Cardiolipin hydrolase (periplasm, n-C14:0)
   Cardiolipin (tetratetradecanoyl, n-C14:0) + H2O → H+ + 1,2-ditetradecanoyl-sn-glycerol 3-phosphate + Phosphatidylglycerol (ditetradecanoyl, n-C14:0)  (periplasm)

68. Phosphatidate phosphatase (periplasmic, n-C14:0)
   H2O + 1,2-ditetradecanoyl-sn-glycerol 3-phosphate → 1,2-Diacyl-sn-glycerol (ditetradecanoyl, n-C14:0) + Phosphate  (periplasm)
   Genes: WP_034220970.1

69. Cardiolipin synthase (periplasmic, n-C14:1)
   2 Phosphatidylglycerol (ditetradec-7-enoyl, n-C14:1) ⇌ Cardiolipin (tetratetradec-7-enoyl, n-C14:1) + Glycerol  (periplasm)
   Genes: WP_034224113.1 or WP_034224172.1 or WP_034224343.1

70. Cardiolipin hydrolase (periplasm, n-C14:1)
   Cardiolipin (tetratetradec-7-enoyl, n-C14:1) + H2O → H+ + 1,2-ditetradec-7-enoyl-sn-glycerol 3-phosphate + Phosphatidylglycerol (ditetradec-7-enoyl, n-C14:1)  (periplasm)

71. Phosphatidate phosphatase (periplasmic, n-C14:1)
   H2O + 1,2-ditetradec-7-enoyl-sn-glycerol 3-phosphate → 1,2-Diacyl-sn-glycerol (ditetradec-7-enoyl, n-C14:1) + Phosphate  (periplasm)
   Genes: WP_034220970.1

72. Phospholipase A2 (phosphatidate, n-C14:1) (periplasm), EC 3.1.1.4
   H2O + 1,2-ditetradec-7-enoyl-sn-glycerol 3-phosphate → 1-tetradec-7-enoyl-sn-glycerol 3-phosphate + H+ + Tetradecenoate (n-C14:1)  (periplasm)

73. Lysophospholipase L1 (2-acylglycerophosphotidate, n-C14:1) (periplasm), EC 3.1.1.5
   1-tetradec-7-enoyl-sn-glycerol 3-phosphate + H2O → Glycerol 3-phosphate + H+ + Tetradecenoate (n-C14:1)  (periplasm)
   Genes: WP_034220631.1

74. Cardiolipin synthase (periplasmic, n-C16:0)
   2 Phosphatidylglycerol (dihexadecanoyl, n-C16:0) ⇌ Cardiolipin (tetrahexadecanoyl, n-C16:0) + Glycerol  (periplasm)
   Genes: WP_034224113.1 or WP_034224172.1 or WP_034224343.1

75. Cardiolipin hydrolase (periplasm, n-C16:0)
   Cardiolipin (tetrahexadecanoyl, n-C16:0) + H2O → H+ + 1,2-dihexadecanoyl-sn-glycerol 3-phosphate + Phosphatidylglycerol (dihexadecanoyl, n-C16:0)  (periplasm)

76. Phospholipase A2 (phosphatidate, n-C16:0) (periplasm), EC 3.1.1.4
   H2O + 1,2-dihexadecanoyl-sn-glycerol 3-phosphate → 1-hexadecanoyl-sn-glycerol 3-phosphate + H+ + Hexadecanoate (n-C16:0)  (periplasm)

77. Lysophospholipase L1 (2-acylglycerophosphotidate, n-C16:0) (periplasm), EC 3.1.1.5
   1-hexadecanoyl-sn-glycerol 3-phosphate + H2O → Glycerol 3-phosphate + H+ + Hexadecanoate (n-C16:0)  (periplasm)
   Genes: WP_034220631.1

78. Cardiolipin synthase (periplasmic, n-C16:1)
   2 Phosphatidylglycerol (dihexadec-9-enoyl, n-C16:1) ⇌ Cardiolipin (tetrahexadec-9-enoyl, n-C16:1) + Glycerol  (periplasm)
   Genes: WP_034224113.1 or WP_034224172.1 or WP_034224343.1

79. Cardiolipin hydrolase (periplasm, n-C16:1)
   Cardiolipin (tetrahexadec-9-enoyl, n-C16:1) + H2O → H+ + 1,2-dihexadec-9-enoyl-sn-glycerol 3-phosphate + Phosphatidylglycerol (dihexadec-9-enoyl, n-C16:1)  (periplasm)

80. Phosphatidate phosphatase (periplasmic, n-C16:1)
   H2O + 1,2-dihexadec-9-enoyl-sn-glycerol 3-phosphate → 1,2-Diacyl-sn-glycerol (dihexadec-9-enoyl, n-C16:1) + Phosphate  (periplasm)
   Genes: WP_034220970.1

81. Phospholipase A2 (phosphatidate, n-C16:1) (periplasm)
   H2O + 1,2-dihexadec-9-enoyl-sn-glycerol 3-phosphate → 1-hexadec-9-enoyl-sn-glycerol 3-phosphate + H+ + Hexadecenoate (n-C16:1)  (periplasm)

82. Lysophospholipase L1 (2-acylglycerophosphotidate, n-C16:1) (periplasm)
   1-hexadec-9-enoyl-sn-glycerol 3-phosphate + H2O → Glycerol 3-phosphate + H+ + Hexadecenoate (n-C16:1)  (periplasm)
   Genes: WP_034220631.1

83. Cardiolipin synthase (periplasmic, n-C18:0)
   2 Phosphatidylglycerol (dioctadecanoyl, n-C18:0) ⇌ Cardiolipin (tetraoctadecanoyl, n-C18:0) + Glycerol  (periplasm)
   Genes: WP_034224113.1 or WP_034224172.1 or WP_034224343.1

84. Cardiolipin hydrolase (periplasm, n-C18:0)
   Cardiolipin (tetraoctadecanoyl, n-C18:0) + H2O → H+ + 1,2-dioctadecanoyl-sn-glycerol 3-phosphate + Phosphatidylglycerol (dioctadecanoyl, n-C18:0)  (periplasm)

85. Phospholipase A2 (phosphatidate, n-C18:0) (periplasm), EC 3.1.1.4
   H2O + 1,2-dioctadecanoyl-sn-glycerol 3-phosphate → 1-octadecanoyl-sn-glycerol 3-phosphate + H+ + Octadecanoate (n-C18:0)  (periplasm)

86. Lysophospholipase L1 (2-acylglycerophosphotidate, n-C18:0) (periplasm), EC 3.1.1.5
   1-octadecanoyl-sn-glycerol 3-phosphate + H2O → Glycerol 3-phosphate + H+ + Octadecanoate (n-C18:0)  (periplasm)
   Genes: WP_034220631.1

87. Cardiolipin synthase (periplasmic, n-C18:1)
   2 Phosphatidylglycerol (dioctadec-11-enoyl, n-C18:1) ⇌ Cardiolipin (tetraoctadec-11-enoyl, n-C18:1) + Glycerol  (periplasm)
   Genes: WP_034224113.1 or WP_034224172.1 or WP_034224343.1

88. Cardiolipin hydrolase (periplasm, n-C18:1)
   Cardiolipin (tetraoctadec-11-enoyl, n-C18:1) + H2O → H+ + 1,2-dioctadec-11-enoyl-sn-glycerol 3-phosphate + Phosphatidylglycerol (dioctadec-11-enoyl, n-C18:1)  (periplasm)

89. Phosphatidate phosphatase (periplasmic, n-C18:1)
   H2O + 1,2-dioctadec-11-enoyl-sn-glycerol 3-phosphate → 1,2-Diacyl-sn-glycerol (dioctadec-11-enoyl, n-C18:1) + Phosphate  (periplasm)
   Genes: WP_034220970.1

90. Phospholipase A2 (phosphatidate, n-C18:1) (periplasm)
   H2O + 1,2-dioctadec-11-enoyl-sn-glycerol 3-phosphate → 1-octadec-11-enoyl-sn-glycerol 3-phosphate + H+ + Octadecenoate (n-C18:1)  (periplasm)

91. Lysophospholipase L1 (2-acylglycerophosphotidate, n-C18:1) (periplasm)
   1-octadec-11-enoyl-sn-glycerol 3-phosphate + H2O → Glycerol 3-phosphate + H+ + Octadecenoate (n-C18:1)  (periplasm)
   Genes: WP_034220631.1

92. Phosphatidylglycerol phosphate phosphatase (periplasm, n-C14:0)
   H2O + Phosphatidylglycerophosphate (ditetradecanoyl, n-C14:0) → Phosphatidylglycerol (ditetradecanoyl, n-C14:0) + Phosphate  (periplasm)
   Genes: WP_034220970.1 or WP_051924608.1

93. Phosphatidylglycerol phosphate phosphatase (periplasm, n-C14:1)
   H2O + Phosphatidylglycerophosphate (ditetradec-7-enoyl, n-C14:1) → Phosphatidylglycerol (ditetradec-7-enoyl, n-C14:1) + Phosphate  (periplasm)
   Genes: WP_034220970.1 or WP_051924608.1

94. Phosphatidylglycerol phosphate phosphatase (periplasm, n-C16:0), EC 3.1.3.27
   H2O + Phosphatidylglycerophosphate (dihexadecanoyl, n-C16:0) → Phosphatidylglycerol (dihexadecanoyl, n-C16:0) + Phosphate  (periplasm)
   Genes: WP_034220970.1 or WP_051924608.1

95. Phosphatidylglycerol phosphate phosphatase (periplasm, n-C16:1), EC 3.1.3.27
   H2O + Phosphatidylglycerophosphate (dihexadec-9-enoyl, n-C16:1) → Phosphatidylglycerol (dihexadec-9-enoyl, n-C16:1) + Phosphate  (periplasm)
   Genes: WP_034220970.1 or WP_051924608.1

96. Phosphatidylglycerol phosphate phosphatase (periplasm, n-C18:0), EC 3.1.3.27
   H2O + Phosphatidylglycerophosphate (dioctadecanoyl, n-C18:0) → Phosphatidylglycerol (dioctadecanoyl, n-C18:0) + Phosphate  (periplasm)
   Genes: WP_034220970.1 or WP_051924608.1

97. Phosphatidylglycerol phosphate phosphatase (periplasm, n-C18:1), EC 3.1.3.27
   H2O + Phosphatidylglycerophosphate (dioctadec-11-enoyl, n-C18:1) → Phosphatidylglycerol (dioctadec-11-enoyl, n-C18:1) + Phosphate  (periplasm)
   Genes: WP_034220970.1 or WP_051924608.1

98. Phospholipase A1 (phosphatidylethanolamine, n-C14:0) (periplasm)
   H2O + Phosphatidylethanolamine (ditetradecanoyl, n-C14:0) → 2-Acyl-sn-glycero-3-phosphoethanolamine (n-C14:0) + H+ + Tetradecanoate (n-C14:0)  (periplasm)

99. Phospholipase A1 (phosphatidylethanolamine, n-C14:1) (periplasm)
   H2O + Phosphatidylethanolamine (ditetradec-7-enoyl, n-C14:1) → 2-Acyl-sn-glycero-3-phosphoethanolamine (n-C14:1) + H+ + Tetradecenoate (n-C14:1)  (periplasm)

100. Phospholipase A2 (phosphatidylethanolamine, n-C12:0) (periplasm)
   H2O + Phosphatidylethanolamine (didodecanoyl, n-C12:0) → 1-Acyl-sn-glycero-3-phosphoethanolamine (n-C12:0) + Dodecanoate (n-C12:0) + H+  (periplasm)

101. Lysophospholipase L1 (2-acylglycerophosphoethanolamine, n-C12:0) (periplasm)
   1-Acyl-sn-glycero-3-phosphoethanolamine (n-C12:0) + H2O → Dodecanoate (n-C12:0) + Sn-Glycero-3-phosphoethanolamine + H+  (periplasm)
   Genes: WP_034220631.1

102. Phospholipase A2 (phosphatidylethanolamine, n-C16:0) (periplasm)
   H2O + Phosphatidylethanolamine (dihexadecanoyl, n-C16:0) → 1-Acyl-sn-glycero-3-phosphoethanolamine (n-C16:0) + H+ + Hexadecanoate (n-C16:0)  (periplasm)

103. Lysophospholipase L1 (2-acylglycerophosphoethanolamine, n-C16:0) (periplasm)
   1-Acyl-sn-glycero-3-phosphoethanolamine (n-C16:0) + H2O → Sn-Glycero-3-phosphoethanolamine + H+ + Hexadecanoate (n-C16:0)  (periplasm)
   Genes: WP_034220631.1

104. Phospholipase A2 (phosphatidylethanolamine, n-C18:0) (periplasm)
   H2O + Phosphatidylethanolamine (dioctadecanoyl, n-C18:0) → 1-Acyl-sn-glycero-3-phosphoethanolamine (n-C18:0) + H+ + Octadecanoate (n-C18:0)  (periplasm)

105. Lysophospholipase L1 (2-acylglycerophosphoethanolamine, n-C18:0) (periplasm)
   1-Acyl-sn-glycero-3-phosphoethanolamine (n-C18:0) + H2O → Sn-Glycero-3-phosphoethanolamine + H+ + Octadecanoate (n-C18:0)  (periplasm)
   Genes: WP_034220631.1

106. Sulfite reductase
   5 H+ + 3 Nicotinamide adenine dinucleotide - reduced + Sulfite → 3 H2O + Hydrogen sulfide + 3 Nicotinamide adenine dinucleotide  (cytosol)

107. Diacylglycerol kinase (n-C14:0)
   1,2-Diacyl-sn-glycerol (ditetradecanoyl, n-C14:0) + ATP → ADP + H+ + 1,2-ditetradecanoyl-sn-glycerol 3-phosphate  (cytosol)
   Genes: WP_034221685.1

108. CDP-diacylglycerol synthetase (n-C14:0), EC 2.7.7.41
   CTP + H+ + 1,2-ditetradecanoyl-sn-glycerol 3-phosphate → CDP-1,2-ditetradecanoylglycerol + Diphosphate  (cytosol)

109. Phosphatidate phosphatase (n-C14:0)
   H2O + 1,2-ditetradecanoyl-sn-glycerol 3-phosphate → 1,2-Diacyl-sn-glycerol (ditetradecanoyl, n-C14:0) + Phosphate  (cytosol)
   Genes: WP_034220970.1

Genes: WP_034221178.1, WP_034220194.1, WP_034221929.1, WP_034224113.1, WP_034224172.1, WP_034224343.1, WP_034221685.1, WP_034225731.1, WP_084696012.1, WP_034224248.1, WP_034220631.1, WP_034220970.1, WP_051924608.1, WP_034220155.1, WP_034222126.1, WP_034223799.1, WP_034225535.1

Subsystem: Glycerophospholipid metabolism